Glutathione metabolism - Bradyrhizobium daqingense
KEGG pathway bdg00480
Organism: Bradyrhizobium daqingense (Prokaryotes > Bacteria > Alphaproteobacteria > Bradyrhizobium)
Projected from a reference pathway through KEGG orthologs, so not all of it need apply to this organism.
Only part of this genome's gene assignments is listed here.
Class: Metabolism > Metabolism of other amino acids

## Glutathione biosynthesis, glutamate => glutathione (module M00118, complete in this genome)
(1) L-Glutamate => gamma-L-Glutamyl-L-cysteine. ATP + L-Glutamate + L-Cysteine <=> ADP + Orthophosphate + gamma-L-Glutamyl-L-cysteine (R00894, EC 6.3.2.2). Catalysed by glutamate---cysteine ligase: LPJ38_01400.
(2) gamma-L-Glutamyl-L-cysteine => Glutathione. ATP + gamma-L-Glutamyl-L-cysteine + Glycine <=> ADP + Orthophosphate + Glutathione (R00497, EC 6.3.2.3). Catalysed by glutathione synthase: gshB (LPJ38_04210).

## Further reactions
- NADPH + Glutathione disulfide => NADP+ + Glutathione. 2 Glutathione + NADP+ <=> Glutathione disulfide + NADPH + H+ (R00115, EC 1.8.1.7). Catalysed by glutathione reductase (NADPH): gor (LPJ38_21000).
- Glutathione => Glutathione disulfide. Hydrogen peroxide + 2 Glutathione <=> Glutathione disulfide + 2 H2O (R00274, EC 1.11.1.9). Catalysed by glutathione peroxidase: LPJ38_22775.
- Glutathione <=> Cys-Gly + 5-Oxoproline (R11861, EC 4.3.2.7). Catalysed by glutathione-specific gamma-glutamylcyclotransferase: LPJ38_09230.
- NADP+ => NADPH. Isocitrate + NADP+ <=> 2-Oxoglutarate + CO2 + NADPH + H+ (R00267, EC 1.1.1.42). Catalysed by isocitrate dehydrogenase: LPJ38_30895.
- NADP+ => NADPH. 6-Phospho-D-gluconate + NADP+ <=> D-Ribulose 5-phosphate + CO2 + NADPH + H+ (R01528, EC 1.1.1.44). Catalysed by 6-phosphogluconate dehydrogenase: gnd (LPJ38_13675).
- NADP+ => NADPH. beta-D-Glucose 6-phosphate + NADP+ <=> D-Glucono-1,5-lactone 6-phosphate + NADPH + H+ (R02736, EC 1.1.1.363, 1.1.1.49). Catalysed by glucose-6-phosphate 1-dehydrogenase: zwf (LPJ38_13670).
- L-Ornithine => Putrescine. L-Ornithine <=> Putrescine + CO2 (R00670, EC 4.1.1.17). Catalysed by ornithine decarboxylase: LPJ38_09700.

## Modules complete in this genome
- Glutathione biosynthesis, glutamate => glutathione (M00118)
